Riboflavin/FAD biosynthesis in Saccharomonospora viridis DSM 43017

Genome GCF_000023865.1 (Actinomycetota); 7 of 12 orthologous groups present.

- ribA, GTP cyclohydrolase II (COG0807; EC 3.5.4.25): SVIR_RS07660 (WP_037311727.1, 436 aa), SVIR_RS19610 (WP_015786202.1, 403 aa)
- RibD1, Diaminohydroxyphosphoribosylaminopyrimidine deaminase (COG0117; EC 3.5.4.26): SVIR_RS07650 (WP_081435340.1, 335 aa)
- RibD2, 5-amino-6-(5-phosphoribosylamino)uracil reductase (COG1985; EC 1.1.1.193): SVIR_RS07650 (WP_081435340.1, 335 aa), SVIR_RS11710 (WP_037311164.1, 257 aa)
- RibB, 3,4-dihydroxy-2-butanone 4-phosphate synthase (COG0108; EC 4.1.99.12): SVIR_RS07660 (WP_037311727.1, 436 aa), SVIR_RS19610 (WP_015786202.1, 403 aa)
- RibE, 6,7-dimethyl-8-ribityllumazine synthase (COG0054; EC 2.5.1.78): SVIR_RS07665 (WP_015785922.1, 168 aa)
- RibC, Riboflavin synthase (COG0307; EC 2.5.1.9): SVIR_RS07655 (WP_015785920.1, 208 aa)
- RibF1, FAD synthase (COG0196; EC 2.7.7.2): SVIR_RS07125 (WP_037311647.1, 319 aa)
Not found in this genome: gch3 (COG2429), ArfB (COG1402), RibCA (COG1731), RifK (COG1339), RibL (COG0615)
